16S rRNA modification in Bizionia M204

Genome GCF_023205095.1 (Bacteroidota); 11 of 16 orthologous groups present.

- RsmA, 16S rRNA A1518 and A1519 N6-dimethyltransferase RsmA/KsgA/DIM1 (COG0030; EC 2.1.1.182): GMA17_RS14355 (WP_248397358.1, 259 aa)
  adenosine(1518)/adenosine(1519) in 16S rRNA + 4 S-adenosyl-L-methionine = N(6)-dimethyladenosine(1518)/N(6)-dimethyladenosine(1519) in 16S rRNA + 4 S-adenosyl-L-homocysteine + 4 H(+)
- RsmB, 16S rRNA C967 or C1407 C5-methylase, RsmB/RsmF family (COG0144; EC 2.1.1.176): GMA17_RS07075 (WP_248400473.1, 403 aa)
  cytidine(967) in 16S rRNA + S-adenosyl-L-methionine = 5-methylcytidine(967) in 16S rRNA + S-adenosyl-L-homocysteine + H(+)
- RsmD, 16S rRNA G966 N2-methylase RsmD (COG0742; EC 2.1.1.171): GMA17_RS03760 (WP_248399283.1, 184 aa)
  guanosine(966) in 16S rRNA + S-adenosyl-L-methionine = N(2)-methylguanosine(966) in 16S rRNA + S-adenosyl-L-homocysteine + H(+)
- RsmE, 16S rRNA U1498 N3-methylase RsmE (COG1385; EC 2.1.1.193): GMA17_RS03975 (WP_248399353.1, 234 aa)
  uridine(1498) in 16S rRNA + S-adenosyl-L-methionine = N(3)-methyluridine(1498) in 16S rRNA + S-adenosyl-L-homocysteine + H(+)
- RsmG, 16S rRNA G527 N7-methylase RsmG (COG0357; EC 2.1.1.170): GMA17_RS10060 (WP_248395622.1, 209 aa)
  guanosine(527) in 16S rRNA + S-adenosyl-L-methionine = N(7)-methylguanosine(527) in 16S rRNA + S-adenosyl-L-homocysteine
- RmsH, 16S rRNA C1402 N4-methylase RsmH (COG0275; EC 2.1.1.199): GMA17_RS10505 (WP_248395839.1, 298 aa)
  cytidine(1402) in 16S rRNA + S-adenosyl-L-methionine = N(4)-methylcytidine(1402) in 16S rRNA + S-adenosyl-L-homocysteine + H(+)
- RsmI, 16S rRNA C1402 (ribose-2'-O) methylase RsmI (COG0313; EC 2.1.1.198): GMA17_RS02340 (WP_248398708.1, 238 aa), GMA17_RS13470 (WP_248397037.1, 222 aa)
  cytidine(1402) in 16S rRNA + S-adenosyl-L-methionine = 2'-O-methylcytidine(1402) in 16S rRNA + S-adenosyl-L-homocysteine + H(+)
- RimM, 16S rRNA maturation factor RimM (COG0806): GMA17_RS11310 (WP_248396197.1, 175 aa)
- RsuA, 16S rRNA U516 or 23S rRNA U2605 pseudouridylate synthase RsuA (COG1187; EC 5.4.99.19): GMA17_RS01220 (WP_248400597.1, 254 aa), GMA17_RS04930 (WP_248399748.1, 193 aa), GMA17_RS10820 (WP_248395963.1, 291 aa)
  uridine(516) in 16S rRNA = pseudouridine(516) in 16S rRNA
- Nop10, rRNA maturation protein Nop10 (COG2260): GMA17_RS14275 (WP_248397327.1, 100 aa)
- YbeY, 16S rRNA maturation RNase YbeY (COG0319): GMA17_RS13060 (WP_248396882.1, 139 aa)
Not found in this genome: RsmC (COG2813), IMP4 (COG2136), Tsr3 (COG2042), GAR1 (COG3277), RlmE (COG0293)
